# RNA processing > pre-mRNA splicing > spliceosome assembly and disassembly > assembly factor (GEMIN2)

Organism: Carica papaya
Source: MapMan bin assignment (PLAZA 5.0)

Genes assigned to this bin (1):
- Cpa.g.sc73.18

Identifier: 16.2.7.2
Parent bin: RNA processing > pre-mRNA splicing > spliceosome assembly and disassembly
